Coenzyme A biosynthesis in Paraburkholderia phytofirmans OLGA172

Class: Cofactor biosynthesis. Proteins placed by automatic annotation (unreviewed entries).

Sub-pathway: CoA from (R)-pantothenate
Step 1 of 5: pantothenate kinase (EC 2.7.1.33). Genes: coaX (AYM40_01150, A0A167VQ67)
  (R)-pantothenate + ATP = (R)-4'-phosphopantothenate + ADP + H(+) [RHEA:16373]
Step 3 of 5: phosphopantothenoylcysteine decarboxylase (EC 4.1.1.36); phosphopantothenate--cysteine ligase (CTP) (EC 6.3.2.5). Genes: coaBC (AYM40_16390, A0A160FMD5)
  N-[(R)-4-phosphopantothenoyl]-L-cysteine + H(+) = (R)-4'-phosphopantetheine + CO2 [RHEA:16793]
  (R)-4'-phosphopantothenate + L-cysteine + CTP = N-[(R)-4-phosphopantothenoyl]-L-cysteine + CMP + diphosphate + H(+) [RHEA:19397]
Step 4 of 5: pantetheine-phosphate adenylyltransferase (EC 2.7.7.3). Genes: coaD (AYM40_01610, A0A160FGJ3)
  (R)-4'-phosphopantetheine + ATP + H(+) = 3'-dephospho-CoA + diphosphate [RHEA:19801]
Step 5 of 5: dephospho-CoA kinase (EC 2.7.1.24). Genes: coaE (AYM40_18055, A0A161IBQ9)
  3'-dephospho-CoA + ATP = ADP + CoA + H(+) [RHEA:18245]
